5-phospho-alpha-D-ribose 1-diphosphate biosynthesis in Megasphaera micronuciformis F0359

Class: Metabolic intermediate biosynthesis. Proteins placed by automatic annotation (unreviewed entries).

Sub-pathway: 5-phospho-alpha-D-ribose 1-diphosphate from D-ribose 5-phosphate (route I)
Step 1 of 1: ribose-phosphate diphosphokinase (EC 2.7.6.1). Genes: prs (HMPREF9429_00497, E2ZAC4)
  D-ribose 5-phosphate + ATP = 5-phospho-alpha-D-ribose 1-diphosphate + AMP + H(+) [RHEA:15609]

Not placed at a step:
Member: phosphopentomutase (EC 5.4.2.7). Genes: deoB (HMPREF9429_01129, E2ZD25)
  2-deoxy-alpha-D-ribose 1-phosphate = 2-deoxy-D-ribose 5-phosphate [RHEA:27658]
  alpha-D-ribose 1-phosphate = D-ribose 5-phosphate [RHEA:18793]
